Organism: Manihot esculenta
Source: CassavaCyc table of unknown date (computationally predicted pathway/genome database)

Steps:
1. phosphoenolpyruvate + D-erythrose 4-phosphate + H2O => 3-deoxy-D-arabino-heptulosonate 7-phosphate + phosphate (EC 2.5.1.54)
   enzyme: 3-deoxy-7-phosphoheptulonate synthase, encoded by Manes.01G089600, Manes.02G045700, Manes.02G150600, Manes.12G131700, Manes.13G095700, Manes.18G065500
2. 3-deoxy-D-arabino-heptulosonate 7-phosphate => 3-dehydroquinate + phosphate (EC 4.2.3.4)
   enzyme: 3-dehydroquinate synthase, encoded by Manes.02G107200
3. 3-dehydroshikimate + NAD(P)H + H+ => shikimate + NAD(P)+ (EC 1.1.1.282)
   no enzyme is linked to this step in the database
   follows step 5
4. 3-dehydroquinate => H2O + 3-dehydroshikimate (EC 4.2.1.10)
   enzyme: 3-dehydroquinate dehydratase, encoded by Manes.05G068500, Manes.09G160900, Manes.09G161100, Manes.09G161200, Manes.12G070400
5. H+ + 3-dehydroshikimate + NADPH => shikimate + NADP+ (EC 1.1.1.25)
   enzyme: shikimate dehydrogenase, encoded by Manes.05G068500, Manes.09G160900, Manes.09G161100, Manes.09G161200, Manes.12G070400
   follows step 3
6. shikimate + ATP => H+ + shikimate 3-phosphate + ADP (EC 2.7.1.71)
   enzyme: shikimate kinase, encoded by Manes.02G200900, Manes.12G142800
7. shikimate 3-phosphate + phosphoenolpyruvate => 5-enolpyruvoyl-shikimate 3-phosphate + phosphate (EC 2.5.1.19)
   enzyme: 3-phosphoshikimate 1-carboxyvinyltransferase, encoded by Manes.01G266800, Manes.05G046900
8. 5-enolpyruvoyl-shikimate 3-phosphate => phosphate + chorismate (EC 4.2.3.5)
   enzyme: chorismate synthase, encoded by Manes.10G045200

Genes (17): Manes.01G089600, Manes.02G045700, Manes.02G150600, Manes.12G131700, Manes.13G095700, Manes.18G065500, Manes.02G107200, Manes.05G068500, Manes.09G160900, Manes.09G161100, Manes.09G161200, Manes.12G070400, Manes.02G200900, Manes.12G142800, Manes.01G266800, Manes.05G046900, Manes.10G045200

The pathway described above is: chorismate biosynthesis I

Identifier: ARO-PWY
Synonyms: aromatic amino acid biosynthesis; shikimate pathway
Pathway class: Chorismate Biosynthesis
Sub-pathways: chorismate biosynthesis from 3-dehydroquinate; 3-dehydroquinate biosynthesis I
Linked pathways: D-erythrose 4-phosphate -> pentose phosphate pathway (non-oxidative branch)
Evidence in the reference record: computational

Summary (from the reference record of this pathway):
Chorismate is an important intermediate that leads to the biosyntrhesis of several essential metabolites, including the aromatic amino acids L-phenylalanine, L-tyrosine and L-tryptophan, vitamins E and K, ubiquinone and certain siderophores [PMID 4200844, 2279393]. In this pathway, which is often referred to as the shikimate pathway, chorismate is synthesized from the central metabolite D-erythrose 4-phosphate. The pathway is found in prokaryotes (mostly bacteria) and several eukaryotes, including ascomycete fungi, apicomplexans, plants and algae [PMID 16963634]. The presence of the pathway in many parasites and pathogens, but not in metazoa, makes it a prime drug target [PMID 17348836]. The broad-spectrum systemic herbicide glyphosate, which is used to kill weeds (known best under the tradename Roundup) is an inhibitor of the enzyme 5-enolpyruvylshikimate-3-phosphate synthase (EC 2.5.1.19), which catalyzes a reaction in the pathway (the condensation of shikimate 3-phosphate and phosphoenolpyruvate to form 5-enolpyruvoyl-shikimate 3-phosphate). The organization and structure of the shikimate pathway enzymes varies between taxonomic groups [PMID 2824247], with a differential distribution of fused genes. In most prokaryotes the seven shikimate pathway enzymes are encoded as separate polypeptides. The plant enzymes (which are nucleus encoded, but assumed to function within the plastid) are also encoded as separate polypeptides, with the exception of AroD and AroE that have fused to a single bifunctional polypeptide. In contrast, all fungi, as well as the apicomplexan Toxoplasma gondii, possess a pentafunctional supergene which includes conserved domains homologous to the genes (in fusion order) AroB, AroA, AroL/K, AroD, and AroE [PMID 2825635, 14711585]. In Escherichia coli, the first reaction in the pathway is catalyzed by three separate enzymes, each of which is subject to feedback inhibition by one of the three amino acids that are synthesized from chorismate - L-phenylalanine, L-tyrosine and L-tryptophan. The enzyme subject to regulation by tryptophan (encoded by aroH) cannot be inhibited more than 60 percent, ensuring that sufficient enzymatic activity is present to permit synthesis of the other four metabolites synthesized from chorismate even in the presence of all three amino acids.
